# RNA biosynthesis > transcriptional regulation (part 1 of 3)

Organism: Oryza alta
Source: MapMan bin assignment (PLAZA 5.0)

RNA biosynthesis > transcriptional regulation > C2C2 transcription factor superfamily (166):
GWHGAZTO000476 GWHGAZTO000697 GWHGAZTO001177 GWHGAZTO001778 GWHGAZTO002488 GWHGAZTO004247 GWHGAZTO004351 GWHGAZTO005015 GWHGAZTO005140 GWHGAZTO006128 GWHGAZTO007207 GWHGAZTO008461 GWHGAZTO008865 GWHGAZTO009204 GWHGAZTO009316 GWHGAZTO009317 GWHGAZTO009755 GWHGAZTO010782 GWHGAZTO013865 GWHGAZTO014249 GWHGAZTO015531 GWHGAZTO015656 GWHGAZTO015663 GWHGAZTO015949 GWHGAZTO015978
GWHGAZTO016550 GWHGAZTO016557 GWHGAZTO017478 GWHGAZTO019419 GWHGAZTO019462 GWHGAZTO019748 GWHGAZTO019767 GWHGAZTO019771 GWHGAZTO020043 GWHGAZTO020526 GWHGAZTO020551 GWHGAZTO020612 GWHGAZTO021954 GWHGAZTO022103 GWHGAZTO022325 GWHGAZTO022787 GWHGAZTO023338 GWHGAZTO024030 GWHGAZTO025234 GWHGAZTO025509 GWHGAZTO025759 GWHGAZTO026022 GWHGAZTO026023 GWHGAZTO026293 GWHGAZTO026558
GWHGAZTO026847 GWHGAZTO027366 GWHGAZTO027450 GWHGAZTO030245 GWHGAZTO030283 GWHGAZTO030663 GWHGAZTO030701 GWHGAZTO030735 GWHGAZTO030956 GWHGAZTO032132 GWHGAZTO032420 GWHGAZTO032824 GWHGAZTO033215 GWHGAZTO035060 GWHGAZTO035767 GWHGAZTO036231 GWHGAZTO036360 GWHGAZTO036960 GWHGAZTO037918 GWHGAZTO037999 GWHGAZTO038063 GWHGAZTO038179 GWHGAZTO039381 GWHGAZTO040112 GWHGAZTO040224
GWHGAZTO040728 GWHGAZTO042121 GWHGAZTO042731 GWHGAZTO042810 GWHGAZTO044091 GWHGAZTO044669 GWHGAZTO045484 GWHGAZTO046104 GWHGAZTO051924 GWHGAZTO052405 GWHGAZTO053649 GWHGAZTO054317 GWHGAZTO054458 GWHGAZTO054911 GWHGAZTO056574 GWHGAZTO057337 GWHGAZTO057469 GWHGAZTO058444 GWHGAZTO059513 GWHGAZTO060798 GWHGAZTO061220 GWHGAZTO061527 GWHGAZTO061635 GWHGAZTO062036 GWHGAZTO062917
GWHGAZTO065774 GWHGAZTO065949 GWHGAZTO067299 GWHGAZTO067517 GWHGAZTO067757 GWHGAZTO067783 GWHGAZTO068302 GWHGAZTO068308 GWHGAZTO068932 GWHGAZTO069196 GWHGAZTO071057 GWHGAZTO071099 GWHGAZTO071414 GWHGAZTO071434 GWHGAZTO071440 GWHGAZTO071704 GWHGAZTO071989 GWHGAZTO072166 GWHGAZTO072187 GWHGAZTO072248 GWHGAZTO072947 GWHGAZTO073386 GWHGAZTO073515 GWHGAZTO073527 GWHGAZTO074199
GWHGAZTO075245 GWHGAZTO075477 GWHGAZTO075702 GWHGAZTO075971 GWHGAZTO076229 GWHGAZTO076444 GWHGAZTO076735 GWHGAZTO077246 GWHGAZTO077332 GWHGAZTO079928 GWHGAZTO079973 GWHGAZTO080318 GWHGAZTO080345 GWHGAZTO080347 GWHGAZTO080391 GWHGAZTO080626 GWHGAZTO081263 GWHGAZTO081476 GWHGAZTO081862 GWHGAZTO082262 GWHGAZTO083972 GWHGAZTO084702 GWHGAZTO085154 GWHGAZTO085257 GWHGAZTO085845
GWHGAZTO086743 GWHGAZTO086815 GWHGAZTO086855 GWHGAZTO086954 GWHGAZTO089100 GWHGAZTO089108 GWHGAZTO089233 GWHGAZTO089814 GWHGAZTO090457 GWHGAZTO091606 GWHGAZTO092961 GWHGAZTO093113 GWHGAZTO095733 GWHGAZTO096114 GWHGAZTO098342 GWHGAZTO098785

RNA biosynthesis > transcriptional regulation > transcription factor (E2F) (12):
GWHGAZTO013784, GWHGAZTO018887, GWHGAZTO020693, GWHGAZTO027804, GWHGAZTO029485, GWHGAZTO037801, GWHGAZTO065702, GWHGAZTO070496, GWHGAZTO072323, GWHGAZTO077679, GWHGAZTO079185, GWHGAZTO086630

RNA biosynthesis > transcriptional regulation > transcription factor (EIL) (10):
GWHGAZTO019165, GWHGAZTO049254, GWHGAZTO081270, GWHGAZTO073974, GWHGAZTO052053, GWHGAZTO093118, GWHGAZTO079572, GWHGAZTO070775, GWHGAZTO029884, GWHGAZTO095881

RNA biosynthesis > transcriptional regulation > transcription factor (GRAS) (112):
- GWHGAZTO081457
- GWHGAZTO024780
- GWHGAZTO013222
- GWHGAZTO007837
- GWHGAZTO036570
- GWHGAZTO064144
- GWHGAZTO031055
- GWHGAZTO075985
- GWHGAZTO074665
- GWHGAZTO005908
- GWHGAZTO030828
- GWHGAZTO065223
- GWHGAZTO065560
- GWHGAZTO035584
- GWHGAZTO062593
- GWHGAZTO058219
- GWHGAZTO092282
- GWHGAZTO020115
- GWHGAZTO013224
- GWHGAZTO013223
- GWHGAZTO071593
- GWHGAZTO026422
- GWHGAZTO058818
- GWHGAZTO080860
- GWHGAZTO060561
- GWHGAZTO065561
- GWHGAZTO065735
- GWHGAZTO029650
- GWHGAZTO013219
- GWHGAZTO026246
- GWHGAZTO059251
- GWHGAZTO065562
- GWHGAZTO088337
- GWHGAZTO012098
- GWHGAZTO044797
- GWHGAZTO044764
- GWHGAZTO092350
- GWHGAZTO065221
- GWHGAZTO034524
- GWHGAZTO084512
- GWHGAZTO006480
- GWHGAZTO044426
- GWHGAZTO036719
- GWHGAZTO023223
- GWHGAZTO013225
- GWHGAZTO001649
- GWHGAZTO065217
- GWHGAZTO016997
- GWHGAZTO071763
- GWHGAZTO068737
- GWHGAZTO010579
- GWHGAZTO019933
- GWHGAZTO081456
- GWHGAZTO044763
- GWHGAZTO015564
- GWHGAZTO010361
- GWHGAZTO013458
- GWHGAZTO056431
- GWHGAZTO013316
- GWHGAZTO013220
- GWHGAZTO058623
- GWHGAZTO006284
- GWHGAZTO031174
- GWHGAZTO013631
- GWHGAZTO092320
- GWHGAZTO024562
- GWHGAZTO013884
- GWHGAZTO076340
- GWHGAZTO025329
- GWHGAZTO044815
- GWHGAZTO083437
- GWHGAZTO010382
- GWHGAZTO004101
- GWHGAZTO035448
- GWHGAZTO085626
- GWHGAZTO039618
- GWHGAZTO013817
- GWHGAZTO019934
- GWHGAZTO079323
- GWHGAZTO084363
- GWHGAZTO067416
- GWHGAZTO000014
- GWHGAZTO080731
- GWHGAZTO013632
- GWHGAZTO020116
- GWHGAZTO071592
- GWHGAZTO034525
- GWHGAZTO013218
- GWHGAZTO065442
- GWHGAZTO074895
- GWHGAZTO006913
- GWHGAZTO076189
- GWHGAZTO000917
- GWHGAZTO021668
- GWHGAZTO085215
- GWHGAZTO062746
- GWHGAZTO080490
- GWHGAZTO062591
- GWHGAZTO006485
- GWHGAZTO013221
- GWHGAZTO065222
- GWHGAZTO091916
- GWHGAZTO009695
- GWHGAZTO010385
- GWHGAZTO026076
- GWHGAZTO022560
- GWHGAZTO092121
- GWHGAZTO010231
- GWHGAZTO061985
- GWHGAZTO062465
- GWHGAZTO044620
- GWHGAZTO085476

RNA biosynthesis > transcriptional regulation > transcription factor (HSF) (50):
GWHGAZTO049641 GWHGAZTO030963 GWHGAZTO027105 GWHGAZTO095544 GWHGAZTO076535 GWHGAZTO005057 GWHGAZTO098157 GWHGAZTO022861 GWHGAZTO069046 GWHGAZTO017321 GWHGAZTO092786 GWHGAZTO048922 GWHGAZTO051731 GWHGAZTO024200 GWHGAZTO077520 GWHGAZTO056280 GWHGAZTO001269 GWHGAZTO055801 GWHGAZTO004898 GWHGAZTO045281 GWHGAZTO088066 GWHGAZTO055824 GWHGAZTO066492 GWHGAZTO035856 GWHGAZTO003467
GWHGAZTO098136 GWHGAZTO027661 GWHGAZTO018516 GWHGAZTO070408 GWHGAZTO003935 GWHGAZTO052378 GWHGAZTO089945 GWHGAZTO022246 GWHGAZTO084785 GWHGAZTO074356 GWHGAZTO008585 GWHGAZTO042295 GWHGAZTO018787 GWHGAZTO057230 GWHGAZTO057380 GWHGAZTO087974 GWHGAZTO080633 GWHGAZTO039252 GWHGAZTO000620 GWHGAZTO051752 GWHGAZTO060910 GWHGAZTO026640 GWHGAZTO039351 GWHGAZTO098775 GWHGAZTO076985

RNA biosynthesis > transcriptional regulation > transcription factor (MADS/AGL) (121):
- GWHGAZTO000225
- GWHGAZTO000845
- GWHGAZTO001180
- GWHGAZTO001568
- GWHGAZTO002094
- GWHGAZTO002095
- GWHGAZTO002466
- GWHGAZTO002468
- GWHGAZTO004836
- GWHGAZTO006297
- GWHGAZTO006334
- GWHGAZTO006511
- GWHGAZTO006562
- GWHGAZTO006563
- GWHGAZTO006582
- GWHGAZTO006692
- GWHGAZTO007193
- GWHGAZTO009566
- GWHGAZTO011027
- GWHGAZTO012987
- GWHGAZTO014260
- GWHGAZTO014497
- GWHGAZTO014499
- GWHGAZTO015170
- GWHGAZTO016157
- GWHGAZTO016681
- GWHGAZTO016737
- GWHGAZTO020119
- GWHGAZTO020607
- GWHGAZTO021863
- GWHGAZTO022488
- GWHGAZTO022788
- GWHGAZTO023144
- GWHGAZTO025221
- GWHGAZTO026722
- GWHGAZTO026724
- GWHGAZTO028862
- GWHGAZTO029224
- GWHGAZTO029744
- GWHGAZTO029944
- GWHGAZTO031062
- GWHGAZTO031411
- GWHGAZTO033209
- GWHGAZTO033841
- GWHGAZTO034924
- GWHGAZTO036596
- GWHGAZTO037069
- GWHGAZTO037523
- GWHGAZTO037591
- GWHGAZTO038812
- GWHGAZTO038924
- GWHGAZTO038958
- GWHGAZTO038960
- GWHGAZTO040017
- GWHGAZTO040645
- GWHGAZTO040733
- GWHGAZTO041720
- GWHGAZTO044936
- GWHGAZTO046416
- GWHGAZTO048570
- GWHGAZTO049121
- GWHGAZTO049478
- GWHGAZTO049485
- GWHGAZTO049944
- GWHGAZTO049953
- GWHGAZTO053730
- GWHGAZTO053844
- GWHGAZTO054554
- GWHGAZTO054885
- GWHGAZTO057178
- GWHGAZTO058635
- GWHGAZTO058661
- GWHGAZTO058836
- GWHGAZTO058884
- GWHGAZTO058901
- GWHGAZTO059007
- GWHGAZTO059500
- GWHGAZTO061856
- GWHGAZTO063077
- GWHGAZTO065004
- GWHGAZTO065940
- GWHGAZTO065942
- GWHGAZTO067991
- GWHGAZTO068418
- GWHGAZTO068480
- GWHGAZTO070811
- GWHGAZTO071767
- GWHGAZTO072243
- GWHGAZTO072527
- GWHGAZTO073391
- GWHGAZTO076623
- GWHGAZTO076626
- GWHGAZTO078489
- GWHGAZTO078913
- GWHGAZTO079425
- GWHGAZTO079632
- GWHGAZTO080740
- GWHGAZTO081094
- GWHGAZTO082257
- GWHGAZTO082841
- GWHGAZTO083831
- GWHGAZTO085498
- GWHGAZTO085931
- GWHGAZTO086380
- GWHGAZTO087513
- GWHGAZTO087612
- GWHGAZTO087692
- GWHGAZTO087698
- GWHGAZTO087701
- GWHGAZTO088795
- GWHGAZTO089227
- GWHGAZTO089447
- GWHGAZTO089636
- GWHGAZTO092465
- GWHGAZTO094371
- GWHGAZTO095167
- GWHGAZTO095207
- GWHGAZTO095759
- GWHGAZTO096080
- GWHGAZTO096533
- GWHGAZTO098614

RNA biosynthesis > transcriptional regulation > transcription factor (C2H2-ZF) (202):
GWHGAZTO077236, GWHGAZTO058511, GWHGAZTO016986, GWHGAZTO053664, GWHGAZTO005429, GWHGAZTO055827, GWHGAZTO092345, GWHGAZTO071567, GWHGAZTO044749, GWHGAZTO023380, GWHGAZTO089776, GWHGAZTO071568, GWHGAZTO006074, GWHGAZTO001663, GWHGAZTO099136, GWHGAZTO092354, GWHGAZTO075413, GWHGAZTO001432, GWHGAZTO005875, GWHGAZTO082756, GWHGAZTO059133, GWHGAZTO015598, GWHGAZTO074832, GWHGAZTO099076, GWHGAZTO041660,
GWHGAZTO099109, GWHGAZTO021512, GWHGAZTO030048, GWHGAZTO098086, GWHGAZTO096363, GWHGAZTO067903, GWHGAZTO052719, GWHGAZTO095865, GWHGAZTO049731, GWHGAZTO050734, GWHGAZTO058692, GWHGAZTO035221, GWHGAZTO006814, GWHGAZTO075315, GWHGAZTO070761, GWHGAZTO080862, GWHGAZTO015914, GWHGAZTO071683, GWHGAZTO027808, GWHGAZTO006189, GWHGAZTO048864, GWHGAZTO001812, GWHGAZTO092399, GWHGAZTO036199, GWHGAZTO001402,
GWHGAZTO092614, GWHGAZTO073129, GWHGAZTO051654, GWHGAZTO003012, GWHGAZTO022611, GWHGAZTO082757, GWHGAZTO084010, GWHGAZTO052824, GWHGAZTO021056, GWHGAZTO079437, GWHGAZTO049789, GWHGAZTO018700, GWHGAZTO077230, GWHGAZTO053144, GWHGAZTO027358, GWHGAZTO081494, GWHGAZTO044841, GWHGAZTO013192, GWHGAZTO014188, GWHGAZTO027360, GWHGAZTO058191, GWHGAZTO033724, GWHGAZTO023008, GWHGAZTO052690, GWHGAZTO026837,
GWHGAZTO067490, GWHGAZTO009734, GWHGAZTO051487, GWHGAZTO040383, GWHGAZTO023376, GWHGAZTO022140, GWHGAZTO042089, GWHGAZTO035227, GWHGAZTO097193, GWHGAZTO024812, GWHGAZTO077844, GWHGAZTO062023, GWHGAZTO065230, GWHGAZTO010638, GWHGAZTO052028, GWHGAZTO009718, GWHGAZTO098452, GWHGAZTO025421, GWHGAZTO020023, GWHGAZTO074913, GWHGAZTO032256, GWHGAZTO015635, GWHGAZTO057758, GWHGAZTO019150, GWHGAZTO067456,
GWHGAZTO065194, GWHGAZTO013876, GWHGAZTO085954, GWHGAZTO008584, GWHGAZTO066048, GWHGAZTO086281, GWHGAZTO065195, GWHGAZTO077828, GWHGAZTO098039, GWHGAZTO074912, GWHGAZTO025439, GWHGAZTO041333, GWHGAZTO033818, GWHGAZTO049225, GWHGAZTO097919, GWHGAZTO030939, GWHGAZTO006357, GWHGAZTO040316, GWHGAZTO077683, GWHGAZTO097044, GWHGAZTO027970, GWHGAZTO067477, GWHGAZTO039633, GWHGAZTO042086, GWHGAZTO048896,
GWHGAZTO030808, GWHGAZTO051622, GWHGAZTO076727, GWHGAZTO014158, GWHGAZTO040801, GWHGAZTO000982, GWHGAZTO051486, GWHGAZTO062811, GWHGAZTO050561, GWHGAZTO096299, GWHGAZTO003471, GWHGAZTO019064, GWHGAZTO095518, GWHGAZTO084150, GWHGAZTO005870, GWHGAZTO047557, GWHGAZTO049727, GWHGAZTO069451, GWHGAZTO062014, GWHGAZTO019921, GWHGAZTO080472, GWHGAZTO099218, GWHGAZTO013193, GWHGAZTO079723, GWHGAZTO067733,
GWHGAZTO035091, GWHGAZTO092423, GWHGAZTO032438, GWHGAZTO037430, GWHGAZTO071582, GWHGAZTO044868, GWHGAZTO019904, GWHGAZTO044875, GWHGAZTO019907, GWHGAZTO024811, GWHGAZTO095852, GWHGAZTO024717, GWHGAZTO089385, GWHGAZTO029751, GWHGAZTO037092, GWHGAZTO073423, GWHGAZTO055430, GWHGAZTO094231, GWHGAZTO016119, GWHGAZTO022991, GWHGAZTO023238, GWHGAZTO077868, GWHGAZTO060908, GWHGAZTO070308, GWHGAZTO065784,
GWHGAZTO076903, GWHGAZTO027953, GWHGAZTO022794, GWHGAZTO054217, GWHGAZTO095490, GWHGAZTO001185, GWHGAZTO052743, GWHGAZTO027356, GWHGAZTO015618, GWHGAZTO082763, GWHGAZTO088914, GWHGAZTO077237, GWHGAZTO088360, GWHGAZTO097917, GWHGAZTO072676, GWHGAZTO033725, GWHGAZTO030809, GWHGAZTO054140, GWHGAZTO084152, GWHGAZTO058186, GWHGAZTO077389, GWHGAZTO075432, GWHGAZTO092261, GWHGAZTO046223, GWHGAZTO068724,
GWHGAZTO058380, GWHGAZTO013236

RNA biosynthesis > transcriptional regulation > transcription factor (C3H-ZF) (72):
GWHGAZTO002036, GWHGAZTO003470, GWHGAZTO003854, GWHGAZTO003855, GWHGAZTO004078, GWHGAZTO005825, GWHGAZTO006623, GWHGAZTO006624, GWHGAZTO006625, GWHGAZTO010245, GWHGAZTO011918, GWHGAZTO013469, GWHGAZTO013973, GWHGAZTO014459, GWHGAZTO016661, GWHGAZTO016966, GWHGAZTO020079, GWHGAZTO021223, GWHGAZTO022109, GWHGAZTO023932, GWHGAZTO023933, GWHGAZTO023939, GWHGAZTO025019, GWHGAZTO027757, GWHGAZTO028121,
GWHGAZTO031949, GWHGAZTO031977, GWHGAZTO036333, GWHGAZTO039651, GWHGAZTO040269, GWHGAZTO040270, GWHGAZTO044761, GWHGAZTO045941, GWHGAZTO045970, GWHGAZTO046552, GWHGAZTO046623, GWHGAZTO046805, GWHGAZTO050996, GWHGAZTO054271, GWHGAZTO054272, GWHGAZTO055825, GWHGAZTO056197, GWHGAZTO056421, GWHGAZTO058150, GWHGAZTO058937, GWHGAZTO063949, GWHGAZTO065453, GWHGAZTO066297, GWHGAZTO066358, GWHGAZTO068402,
GWHGAZTO068709, GWHGAZTO071739, GWHGAZTO072821, GWHGAZTO073690, GWHGAZTO074018, GWHGAZTO074022, GWHGAZTO075035, GWHGAZTO075045, GWHGAZTO077621, GWHGAZTO081246, GWHGAZTO081247, GWHGAZTO084474, GWHGAZTO087740, GWHGAZTO087745, GWHGAZTO088412, GWHGAZTO088912, GWHGAZTO092277, GWHGAZTO093092, GWHGAZTO093476, GWHGAZTO093640, GWHGAZTO097440, GWHGAZTO097442

RNA biosynthesis > transcriptional regulation > transcription factor (NAC) (300):
GWHGAZTO000054, GWHGAZTO000192, GWHGAZTO000272, GWHGAZTO000348, GWHGAZTO003246, GWHGAZTO004288, GWHGAZTO004329, GWHGAZTO004370, GWHGAZTO005593, GWHGAZTO005659, GWHGAZTO006106, GWHGAZTO006308, GWHGAZTO006345, GWHGAZTO006727, GWHGAZTO006900, GWHGAZTO007571, GWHGAZTO007899, GWHGAZTO008527, GWHGAZTO008528, GWHGAZTO008639, GWHGAZTO009005, GWHGAZTO009526, GWHGAZTO009925, GWHGAZTO010250, GWHGAZTO010251,
GWHGAZTO010368, GWHGAZTO010504, GWHGAZTO010711, GWHGAZTO010768, GWHGAZTO012110, GWHGAZTO012115, GWHGAZTO012116, GWHGAZTO012117, GWHGAZTO012118, GWHGAZTO013476, GWHGAZTO013477, GWHGAZTO013602, GWHGAZTO013616, GWHGAZTO013762, GWHGAZTO014434, GWHGAZTO014533, GWHGAZTO014555, GWHGAZTO014957, GWHGAZTO015847, GWHGAZTO016007, GWHGAZTO016691, GWHGAZTO017164, GWHGAZTO017476, GWHGAZTO017742, GWHGAZTO018989,
GWHGAZTO019003, GWHGAZTO019200, GWHGAZTO019321, GWHGAZTO019569, GWHGAZTO019753, GWHGAZTO020765, GWHGAZTO021360, GWHGAZTO021493, GWHGAZTO021709, GWHGAZTO021825, GWHGAZTO021912, GWHGAZTO021983, GWHGAZTO023822, GWHGAZTO023949, GWHGAZTO024228, GWHGAZTO025250, GWHGAZTO025501, GWHGAZTO025558, GWHGAZTO025799, GWHGAZTO026942, GWHGAZTO027289, GWHGAZTO027300, GWHGAZTO027427, GWHGAZTO027436, GWHGAZTO027459,
GWHGAZTO027536, GWHGAZTO029691, GWHGAZTO029747, GWHGAZTO029939, GWHGAZTO030097, GWHGAZTO030397, GWHGAZTO030479, GWHGAZTO030665, GWHGAZTO031477, GWHGAZTO032263, GWHGAZTO033141, GWHGAZTO034121, GWHGAZTO034123, GWHGAZTO034276, GWHGAZTO034865, GWHGAZTO034882, GWHGAZTO034911, GWHGAZTO034941, GWHGAZTO035077, GWHGAZTO035717, GWHGAZTO036169, GWHGAZTO036539, GWHGAZTO036565, GWHGAZTO036765, GWHGAZTO037950,
GWHGAZTO038830, GWHGAZTO039094, GWHGAZTO039314, GWHGAZTO040246, GWHGAZTO040834, GWHGAZTO041598, GWHGAZTO041600, GWHGAZTO041954, GWHGAZTO042424, GWHGAZTO042436, GWHGAZTO042661, GWHGAZTO042953, GWHGAZTO042956, GWHGAZTO042957, GWHGAZTO042959, GWHGAZTO042962, GWHGAZTO042972, GWHGAZTO042974, GWHGAZTO042977, GWHGAZTO043670, GWHGAZTO043954, GWHGAZTO043956, GWHGAZTO044609, GWHGAZTO046233, GWHGAZTO046267,
GWHGAZTO046330, GWHGAZTO046424, GWHGAZTO046453, GWHGAZTO046794, GWHGAZTO047108, GWHGAZTO048630, GWHGAZTO048660, GWHGAZTO049280, GWHGAZTO049513, GWHGAZTO049788, GWHGAZTO050643, GWHGAZTO051308, GWHGAZTO051328, GWHGAZTO052097, GWHGAZTO052118, GWHGAZTO052223, GWHGAZTO052636, GWHGAZTO052637, GWHGAZTO052933, GWHGAZTO052935, GWHGAZTO054296, GWHGAZTO056624, GWHGAZTO056664, GWHGAZTO056712, GWHGAZTO057936,
GWHGAZTO057986, GWHGAZTO058418, GWHGAZTO058642, GWHGAZTO058678, GWHGAZTO059046, GWHGAZTO059238, GWHGAZTO060228, GWHGAZTO060520, GWHGAZTO060728, GWHGAZTO060858, GWHGAZTO060863, GWHGAZTO060865, GWHGAZTO061350, GWHGAZTO061822, GWHGAZTO062165, GWHGAZTO062472, GWHGAZTO062473, GWHGAZTO062567, GWHGAZTO062698, GWHGAZTO062861, GWHGAZTO062894, GWHGAZTO064153, GWHGAZTO064156, GWHGAZTO064160, GWHGAZTO064161,
GWHGAZTO065455, GWHGAZTO065456, GWHGAZTO065541, GWHGAZTO065549, GWHGAZTO065678, GWHGAZTO065828, GWHGAZTO066419, GWHGAZTO066430, GWHGAZTO066815, GWHGAZTO066819, GWHGAZTO067666, GWHGAZTO068427, GWHGAZTO068888, GWHGAZTO069192, GWHGAZTO069395, GWHGAZTO069399, GWHGAZTO070641, GWHGAZTO070808, GWHGAZTO070937, GWHGAZTO071242, GWHGAZTO071417, GWHGAZTO071860, GWHGAZTO072385, GWHGAZTO072971, GWHGAZTO073107,
GWHGAZTO073303, GWHGAZTO073765, GWHGAZTO073904, GWHGAZTO073997, GWHGAZTO074004, GWHGAZTO074300, GWHGAZTO075524, GWHGAZTO076826, GWHGAZTO077170, GWHGAZTO077183, GWHGAZTO077339, GWHGAZTO077404, GWHGAZTO077971, GWHGAZTO079366, GWHGAZTO079432, GWHGAZTO079625, GWHGAZTO079788, GWHGAZTO080076, GWHGAZTO080142, GWHGAZTO080320, GWHGAZTO080517, GWHGAZTO081141, GWHGAZTO081252, GWHGAZTO081259, GWHGAZTO082170,
GWHGAZTO083027, GWHGAZTO083031, GWHGAZTO083033, GWHGAZTO083034, GWHGAZTO083040, GWHGAZTO083137, GWHGAZTO083139, GWHGAZTO083187, GWHGAZTO083360, GWHGAZTO083362, GWHGAZTO083758, GWHGAZTO083786, GWHGAZTO083817, GWHGAZTO083818, GWHGAZTO083856, GWHGAZTO083996, GWHGAZTO084642, GWHGAZTO085099, GWHGAZTO085435, GWHGAZTO085468, GWHGAZTO085672, GWHGAZTO086774, GWHGAZTO087533, GWHGAZTO087871, GWHGAZTO088026,
GWHGAZTO088844, GWHGAZTO089311, GWHGAZTO089660, GWHGAZTO090090, GWHGAZTO090091, GWHGAZTO090092, GWHGAZTO090096, GWHGAZTO090100, GWHGAZTO090107, GWHGAZTO090108, GWHGAZTO090112, GWHGAZTO090117, GWHGAZTO090121, GWHGAZTO090126, GWHGAZTO090131, GWHGAZTO090324, GWHGAZTO090425, GWHGAZTO090426, GWHGAZTO090632, GWHGAZTO090633, GWHGAZTO090636, GWHGAZTO090642, GWHGAZTO091191, GWHGAZTO091195, GWHGAZTO091210,
GWHGAZTO091321, GWHGAZTO091323, GWHGAZTO091335, GWHGAZTO091338, GWHGAZTO091495, GWHGAZTO092112, GWHGAZTO093100, GWHGAZTO093106, GWHGAZTO093256, GWHGAZTO093346, GWHGAZTO093360, GWHGAZTO093625, GWHGAZTO093876, GWHGAZTO095230, GWHGAZTO095260, GWHGAZTO095909, GWHGAZTO096109, GWHGAZTO096362, GWHGAZTO097117, GWHGAZTO097747, GWHGAZTO098524, GWHGAZTO098547, GWHGAZTO098635, GWHGAZTO099046, GWHGAZTO099048

RNA biosynthesis > transcriptional regulation > transcription factor (SBP) (43):
- GWHGAZTO059003
- GWHGAZTO044064
- GWHGAZTO039971
- GWHGAZTO016509
- GWHGAZTO068509
- GWHGAZTO002155
- GWHGAZTO027470
- GWHGAZTO096078
- GWHGAZTO059002
- GWHGAZTO080453
- GWHGAZTO052205
- GWHGAZTO095934
- GWHGAZTO098485
- GWHGAZTO034803
- GWHGAZTO049477
- GWHGAZTO006690
- GWHGAZTO068268
- GWHGAZTO016768
- GWHGAZTO083689
- GWHGAZTO031883
- GWHGAZTO039927
- GWHGAZTO096079
- GWHGAZTO052058
- GWHGAZTO045867
- GWHGAZTO012063
- GWHGAZTO091572
- GWHGAZTO054588
- GWHGAZTO088751
- GWHGAZTO098613
- GWHGAZTO049268
- GWHGAZTO030798
- GWHGAZTO049269
- GWHGAZTO088701
- GWHGAZTO049307
- GWHGAZTO002141
- GWHGAZTO095893
- GWHGAZTO077351
- GWHGAZTO064082
- GWHGAZTO068539
- GWHGAZTO016796
- GWHGAZTO084074
- GWHGAZTO073473
- GWHGAZTO089146

RNA biosynthesis > transcriptional regulation > transcription factor (TCP) (39):
GWHGAZTO005111, GWHGAZTO005204, GWHGAZTO006709, GWHGAZTO010683, GWHGAZTO013891, GWHGAZTO015906, GWHGAZTO019676, GWHGAZTO020779, GWHGAZTO021547, GWHGAZTO026239, GWHGAZTO027018, GWHGAZTO028228, GWHGAZTO030569, GWHGAZTO035682, GWHGAZTO037639, GWHGAZTO040642, GWHGAZTO042072, GWHGAZTO048613, GWHGAZTO049616, GWHGAZTO051300, GWHGAZTO052338, GWHGAZTO053852, GWHGAZTO057545, GWHGAZTO059031, GWHGAZTO065808,
GWHGAZTO071346, GWHGAZTO072404, GWHGAZTO073170, GWHGAZTO076178, GWHGAZTO076899, GWHGAZTO078001, GWHGAZTO080227, GWHGAZTO084616, GWHGAZTO086476, GWHGAZTO089759, GWHGAZTO095216, GWHGAZTO096197, GWHGAZTO097739, GWHGAZTO098742

RNA biosynthesis > transcriptional regulation > MYB  transcription factor superfamily (395):
GWHGAZTO000311, GWHGAZTO000446, GWHGAZTO001389, GWHGAZTO001443, GWHGAZTO001564, GWHGAZTO001972, GWHGAZTO002076, GWHGAZTO002211, GWHGAZTO002249, GWHGAZTO003159, GWHGAZTO003282, GWHGAZTO003708, GWHGAZTO003886, GWHGAZTO004008, GWHGAZTO004009, GWHGAZTO004025, GWHGAZTO004240, GWHGAZTO004248, GWHGAZTO004432, GWHGAZTO004548, GWHGAZTO004600, GWHGAZTO004657, GWHGAZTO004806, GWHGAZTO005596, GWHGAZTO005901,
GWHGAZTO005987, GWHGAZTO006014, GWHGAZTO006015, GWHGAZTO006036, GWHGAZTO006110, GWHGAZTO006219, GWHGAZTO007192, GWHGAZTO007213, GWHGAZTO007372, GWHGAZTO009013, GWHGAZTO009247, GWHGAZTO009811, GWHGAZTO009825, GWHGAZTO010262, GWHGAZTO010728, GWHGAZTO010901, GWHGAZTO012398, GWHGAZTO013155, GWHGAZTO013487, GWHGAZTO014130, GWHGAZTO014445, GWHGAZTO015262, GWHGAZTO015478, GWHGAZTO015511, GWHGAZTO015554,
GWHGAZTO015643, GWHGAZTO015674, GWHGAZTO016022, GWHGAZTO016030, GWHGAZTO016237, GWHGAZTO016505, GWHGAZTO016766, GWHGAZTO016902, GWHGAZTO018095, GWHGAZTO018633, GWHGAZTO018975, GWHGAZTO019202, GWHGAZTO019526, GWHGAZTO019580, GWHGAZTO019735, GWHGAZTO019738, GWHGAZTO020027, GWHGAZTO020103, GWHGAZTO020139, GWHGAZTO020223, GWHGAZTO020240, GWHGAZTO020279, GWHGAZTO020341, GWHGAZTO020623, GWHGAZTO020849,
GWHGAZTO021164, GWHGAZTO021945, GWHGAZTO022071, GWHGAZTO022980, GWHGAZTO023019, GWHGAZTO023138, GWHGAZTO023620, GWHGAZTO023723, GWHGAZTO023803, GWHGAZTO023922, GWHGAZTO024251, GWHGAZTO024293, GWHGAZTO024369, GWHGAZTO024570, GWHGAZTO025165, GWHGAZTO025548, GWHGAZTO026409, GWHGAZTO026844, GWHGAZTO026861, GWHGAZTO026891, GWHGAZTO026901, GWHGAZTO026902, GWHGAZTO027670, GWHGAZTO028448, GWHGAZTO028777,
GWHGAZTO028779, GWHGAZTO029755, GWHGAZTO029941, GWHGAZTO030043, GWHGAZTO030399, GWHGAZTO030489, GWHGAZTO030634, GWHGAZTO030639, GWHGAZTO030779, GWHGAZTO030946, GWHGAZTO031105, GWHGAZTO031195, GWHGAZTO031206, GWHGAZTO031253, GWHGAZTO031975, GWHGAZTO032116, GWHGAZTO032442, GWHGAZTO032608, GWHGAZTO032665, GWHGAZTO032882, GWHGAZTO033152, GWHGAZTO034298, GWHGAZTO034980, GWHGAZTO035072, GWHGAZTO035076

Identifier: 15.5
Parent bin: RNA biosynthesis
Child terms with annotated genes: RNA biosynthesis > transcriptional regulation > C2C2 transcription factor superfamily (166); RNA biosynthesis > transcriptional regulation > transcription factor (E2F) (12); RNA biosynthesis > transcriptional regulation > transcription factor (EIL) (10); RNA biosynthesis > transcriptional regulation > transcription factor (GRAS) (112); RNA biosynthesis > transcriptional regulation > transcription factor (HSF) (50); RNA biosynthesis > transcriptional regulation > transcription factor (MADS/AGL) (121); RNA biosynthesis > transcriptional regulation > transcription factor (C2H2-ZF) (202); RNA biosynthesis > transcriptional regulation > transcription factor (C3H-ZF) (72); RNA biosynthesis > transcriptional regulation > transcription factor (NAC) (300); RNA biosynthesis > transcriptional regulation > transcription factor (SBP) (43); RNA biosynthesis > transcriptional regulation > transcription factor (TCP) (39); RNA biosynthesis > transcriptional regulation > MYB  transcription factor superfamily (395); RNA biosynthesis > transcriptional regulation > transcription factor (Trihelix) (43); RNA biosynthesis > transcriptional regulation > transcription factor (TUB) (34); RNA biosynthesis > transcriptional regulation > WRKY transcription factor activity (210); RNA biosynthesis > transcriptional regulation > transcription factor (ARR-B) (15); RNA biosynthesis > transcriptional regulation > transcription factor (AS2/LOB) (58); RNA biosynthesis > transcriptional regulation > transcription factor (ARID) (8); RNA biosynthesis > transcriptional regulation > transcription factor (CAMTA) (16); RNA biosynthesis > transcriptional regulation > transcription factor (ELF3) (4); RNA biosynthesis > transcriptional regulation > transcription factor (GeBP) (11); RNA biosynthesis > transcriptional regulation > transcription factor (PHD) (14); RNA biosynthesis > transcriptional regulation > Homeobox  transcription factor superfamily (209); RNA biosynthesis > transcriptional regulation > transcription factor (bHLH) (327); RNA biosynthesis > transcriptional regulation > transcription factor (S1Fa) (4); RNA biosynthesis > transcriptional regulation > transcription factor (BBR/BPC) (6); RNA biosynthesis > transcriptional regulation > transcription factor (BSD) (16); RNA biosynthesis > transcriptional regulation > transcription factor (VOZ) (4); RNA biosynthesis > transcriptional regulation > transcription factor (OFP) (61); RNA biosynthesis > transcriptional regulation > phosphatase-type transcription factor (DBP) (12); RNA biosynthesis > transcriptional regulation > transcription factor (BZR) (14); RNA biosynthesis > transcriptional regulation > transcription factor (LFY) (2); RNA biosynthesis > transcriptional regulation > transcription factor (LIM) (12); RNA biosynthesis > transcriptional regulation > bZIP  transcription factor superfamily (179); RNA biosynthesis > transcriptional regulation > transcription factor (HRT) (2); RNA biosynthesis > transcriptional regulation > transcription factor (PLATZ) (28); RNA biosynthesis > transcriptional regulation > transcription factor (ULT) (5); RNA biosynthesis > transcriptional regulation > transcription factor (TIFY) (20); RNA biosynthesis > transcriptional regulation > transcription factor (FRS/FRF) (205); RNA biosynthesis > transcriptional regulation > transcription factor (SRS) (10); RNA biosynthesis > transcriptional regulation > transcription factor (HUA2) (6); RNA biosynthesis > transcriptional regulation > transcription factor (DPB3) (4); RNA biosynthesis > transcriptional regulation > NF-Y transcription factor complex (58); RNA biosynthesis > transcriptional regulation > B3  transcription factor superfamily (104); RNA biosynthesis > transcriptional regulation > GRF-GIF transcription factor complex (30); RNA biosynthesis > transcriptional regulation > transcriptional repression (52); RNA biosynthesis > transcriptional regulation > transcriptional co-activator (BET/GTE) (17); RNA biosynthesis > transcriptional regulation > transcriptional co-activator (P15) (4); RNA biosynthesis > transcriptional regulation > transcriptional co-regulator (Pirin) (8); RNA biosynthesis > transcriptional regulation > NIN-like  transcription factor superfamily (24); RNA biosynthesis > transcriptional regulation > AP2/ERF  transcription factor superfamily (225); RNA biosynthesis > transcriptional regulation > AHL transcription factor superfamily (41); RNA biosynthesis > transcriptional regulation > transcription factor (TCX/CPP) (18)
